# EIF2S3
Organism: Homo sapiens
Evidence: text mining, prediction, high-throughput screens or automatic expansion of pathway diagrams; not curated as such by hand
Identifier: P41091
Protein name: Eukaryotic translation initiation factor 2 subunit 3

Text-mined or predicted regulation:
- Transcription factors without a cited paper, each regulates transcription of EIF2S3: ATF4 [HOCOMOCO, JASPAR, ReMap, DoRothEA confidence C]; CEBPA, CTCF, E2F1, E2F4, ETS1, STAT1 [PAZAR, DoRothEA confidence D]; GLYR1 [ReMap, DoRothEA confidence D]; MYC [RegNetwork, TRED, DoRothEA confidence D]